# Penicillin and cephalosporin biosynthesis - Micromonospora endophytica
KEGG pathway meno00311
Organism: Micromonospora endophytica (Prokaryotes > Bacteria > Actinomycetota > Micromonospora)
The steps and any description are KEGG's general ones. This genome's genes are matched to them by orthology.
Only part of this genome's gene assignments is listed here.
Class: Metabolism > Biosynthesis of other secondary metabolites

Penicillins (Penams) and cephalosporins (cephems) are beta-lactam antibiotics containing 6-aminopenicillanate (6-APA) and 7-aminocephalosporanate (7-ACA) nuclei, respectively. 6-APA and 7-ACA are key intermediates for a variety of semisynthetic penicillin and cephalosporin derivatives. Penicillins are produced only by fungi, while cephalosporins (including cephamycins) are produced by fungi and bacteria. Both antibiotics are synthesized from L-2-aminoadipate, L-cysteine and L-valine through a common pathway. It starts with the condensation of these three amino acids by the non-ribosomal peptide synthetase to form the tripeptide delta-(L-2-aminoadipyl)-L-cysteinyl-D-valine (ACV). The linear ACV tripeptide is then converted to bicyclic isopenicillin N by isopenicillin N synthase, in which the beta-lactam ring is formed. Isopenicillin N is the branch point of penicillin and cephalosporin pathways.

Reactions:
- Cephalosporin C => Deacetylcephalosporin C. Cephalosporin C + H2O <=> Deacetylcephalosporin C + Acetate (R03062, EC 3.1.1.41). Catalysed by cephalosporin-C deacetylase: Jiend_02450.
- Penicillin => 6-Aminopenicillanate. Penicillin + H2O <=> Carboxylate + 6-Aminopenicillanate (R02170, EC 3.5.1.11). Catalysed by penicillin G amidase: Jiend_59560.
- Penicillin => Penicilloic acid. Penicillin + H2O <=> Penicilloic acid (R06363, EC 3.5.2.6). Catalysed by beta-lactamase class A: Jiend_63990.
